A KEGG organism pathway
Organism: Methylacidiphilum caldifontis (Prokaryotes > Bacteria > Verrucomicrobiota > Methylacidiphilum)
Projected from a reference pathway through KEGG orthologs, so not all of it need apply to this organism.

Reaction sequence 1:
1. beta-D-Glucose 6-phosphate => D-Glucono-1,5-lactone 6-phosphate. beta-D-Glucose 6-phosphate + NADP+ <=> D-Glucono-1,5-lactone 6-phosphate + NADPH + H+ (R02736, EC 1.1.1.363, 1.1.1.49). Catalysed by glucose-6-phosphate 1-dehydrogenase: zwf (IT6_07520), zwf (IT6_09975). Alternatively: beta-D-Glucose 6-phosphate + NAD+ <=> D-Glucono-1,5-lactone 6-phosphate + NADH + H+ (R10907, EC 1.1.1.363). Catalysed by glucose-6-phosphate 1-dehydrogenase: zwf.
2. D-Glucono-1,5-lactone 6-phosphate => 6-Phospho-D-gluconate. D-Glucono-1,5-lactone 6-phosphate + H2O <=> 6-Phospho-D-gluconate (R02035, EC 3.1.1.31). Catalysed by 6-phosphogluconolactonase: pgl (IT6_09980).
3. 6-Phospho-D-gluconate => D-Ribulose 5-phosphate. 6-Phospho-D-gluconate + NADP+ <=> D-Ribulose 5-phosphate + CO2 + NADPH + H+ (R01528, EC 1.1.1.44). Catalysed by 6-phosphogluconate dehydrogenase: gndA (IT6_07235). Alternatively: 6-Phospho-D-gluconate + NAD+ <=> D-Ribulose 5-phosphate + CO2 + NADH + H+ (R10221, EC 1.1.1.343). Catalysed by 6-phosphogluconate dehydrogenase: gndA.
4. D-Ribulose 5-phosphate <=> D-Xylulose 5-phosphate (R01529, EC 5.1.3.1). Catalysed by ribulose-phosphate 3-epimerase: IT6_08350, IT6_03690.
5. From the product of step 3: D-Ribulose 5-phosphate <=> D-Ribose 5-phosphate. D-Ribose 5-phosphate <=> D-Ribulose 5-phosphate (R01056, EC 5.3.1.6). Catalysed by ribose 5-phosphate isomerase B: rpiB (IT6_07230).
6. D-Ribose 5-phosphate + D-Xylulose 5-phosphate <=> Sedoheptulose 7-phosphate + D-Glyceraldehyde 3-phosphate. Sedoheptulose 7-phosphate + D-Glyceraldehyde 3-phosphate <=> D-Ribose 5-phosphate + D-Xylulose 5-phosphate (R01641, EC 2.2.1.1). Catalysed by transketolase: tkt (IT6_00545).
7. Sedoheptulose 7-phosphate + D-Glyceraldehyde 3-phosphate <=> D-Erythrose 4-phosphate + D-Fructose 6-phosphate (R08575, EC 2.2.1.2). Catalysed by transaldolase: tal (IT6_01165).
8. D-Erythrose 4-phosphate + D-Xylulose 5-phosphate <=> D-Fructose 6-phosphate + D-Glyceraldehyde 3-phosphate. D-Fructose 6-phosphate + D-Glyceraldehyde 3-phosphate <=> D-Erythrose 4-phosphate + D-Xylulose 5-phosphate (R01067, EC 2.2.1.1). Catalysed by transketolase: tkt.
9. D-Fructose 6-phosphate <=> alpha-D-Glucose 6-phosphate. alpha-D-Glucose 6-phosphate <=> D-Fructose 6-phosphate (R13199, EC 5.3.1.9). Catalysed by glucose-6-phosphate isomerase: pgi (IT6_01595).
10. alpha-D-Glucose 6-phosphate <=> beta-D-Glucose 6-phosphate (R02739, EC 5.3.1.9). Catalysed by glucose-6-phosphate isomerase: pgi.

Reaction sequence 2 (genes listed for only part of it):
1. D-Ribulose 5-phosphate + Formaldehyde <=> D-arabino-Hex-3-ulose 6-phosphate. Reaction R05338. No gene is listed for this step.
2. D-arabino-Hex-3-ulose 6-phosphate <=> D-Fructose 6-phosphate. Reaction R05339. No gene is listed for this step.
3. D-Fructose 6-phosphate => D-Fructose 1,6-bisphosphate. ATP + D-Fructose 6-phosphate <=> ADP + D-Fructose 1,6-bisphosphate (R00756, EC 2.7.1.11). Catalysed by ATP-dependent phosphofructokinase / diphosphate-dependent phosphofructokinase: IT6_05175.
4. D-Fructose 1,6-bisphosphate <=> D-Glyceraldehyde 3-phosphate. D-Fructose 1,6-bisphosphate <=> Glycerone phosphate + D-Glyceraldehyde 3-phosphate (R01068, EC 4.1.2.13). Catalysed by fructose-bisphosphate aldolase, class II: IT6_07600; fructose-bisphosphate aldolase / 6-deoxy-5-ketofructose 1-phosphate synthase: IT6_05205.

Further reactions:
  D-Ribose 5-phosphate <=> 5-Phospho-alpha-D-ribose 1-diphosphate. ATP + D-Ribose 5-phosphate <=> AMP + 5-Phospho-alpha-D-ribose 1-diphosphate (R01049, EC 2.7.6.1). Catalysed by ribose-phosphate pyrophosphokinase: IT6_03395.
  D-Xylulose 5-phosphate => D-Glyceraldehyde 3-phosphate. D-Xylulose 5-phosphate + Orthophosphate <=> Acetyl phosphate + D-Glyceraldehyde 3-phosphate + H2O (R01621, EC 4.1.2.9). Catalysed by xylulose-5-phosphate/fructose-6-phosphate phosphoketolase: IT6_02085.
  D-Fructose 6-phosphate <=> D-Fructose 1,6-bisphosphate. Diphosphate + D-Fructose 6-phosphate <=> Orthophosphate + D-Fructose 1,6-bisphosphate (R00764, EC 2.7.1.90). Catalysed by ATP-dependent phosphofructokinase / diphosphate-dependent phosphofructokinase: IT6_05175.
  D-Fructose 1,6-bisphosphate => D-Fructose 6-phosphate. D-Fructose 1,6-bisphosphate + H2O <=> D-Fructose 6-phosphate + Orthophosphate (R00762, EC 3.1.3.11). Catalysed by fructose-1,6-bisphosphatase I / sedoheptulose-1,7-bisphosphatase: IT6_08965; fructose-1,6-bisphosphatase II: glpX (IT6_00185).
  alpha-D-Glucose 6-phosphate <=> beta-D-Fructose 6-phosphate (R02740, EC 5.3.1.9). Catalysed by glucose-6-phosphate isomerase: pgi.
  D-Ribose <=> D-Ribose 5-phosphate. ATP + D-Ribose <=> ADP + D-Ribose 5-phosphate (R01051, EC 2.7.1.15). Catalysed by ribokinase: IT6_01315.
  alpha-D-Ribose 1-phosphate <=> D-Ribose 5-phosphate (R01057, EC 5.4.2.2). Catalysed by phosphoglucomutase: IT6_05195.
  2-Deoxy-D-ribose 5-phosphate <=> D-Glyceraldehyde 3-phosphate. 2-Deoxy-D-ribose 5-phosphate <=> D-Glyceraldehyde 3-phosphate + Acetaldehyde (R01066, EC 4.1.2.4). Catalysed by deoxyribose-phosphate aldolase: deoC (IT6_08310).
  Deoxyribose <=> 2-Deoxy-D-ribose 5-phosphate. 2-Deoxy-D-ribose 5-phosphate + ADP <=> Deoxyribose + ATP (R02750, EC 2.7.1.15). Catalysed by ribokinase: IT6_01315.

The pathway described above: Pentose phosphate pathway - Methylacidiphilum caldifontis
KEGG pathway mcao00030
Class: Metabolism > Carbohydrate metabolism

Modules complete in this genome:
  Pentose phosphate pathway (Pentose phosphate cycle) (M00004)
  PRPP biosynthesis, ribose-5P => PRPP (M00005)
  Pentose phosphate pathway, oxidative phase, glucose-6P => ribulose-5P (M00006)
  Pentose phosphate pathway, non-oxidative phase, fructose-6P => ribose-5P (M00007)
